MapMan bin: Cell cycle organisation > germline development > gamete fusion > gamete adhesion factor (GEX2)
Species: Tarenaya hassleriana
Database: MapMan bin assignment (PLAZA 5.0)
Identifier: 13.7.2.3
Parent bin: Cell cycle organisation > germline development > gamete fusion

Genes assigned to this bin (1):
- THA.LOC104818914
